Pathway: Phagosome - Oryctolagus cuniculus (rabbit)
KEGG pathway ocu04145
Organism: Oryctolagus cuniculus (rabbit) (Eukaryotes > Animals > Mammals > Lagomorpha)
Projected from a reference pathway through KEGG orthologs, so not all of it need apply to this organism.
Class: Cellular Processes > Transport and catabolism

Phagocytosis is the process of taking in relatively large particles by a cell, and is a central mechanism in the tissue remodeling, inflammation, and defense against infectious agents. A phagosome is formed when the specific receptors on the phagocyte surface recognize ligands on the particle surface. After formation, nascent phagosomes progressively acquire digestive characteristics. This maturation of phagosomes involves regulated interaction with the other membrane organelles, including recycling endosomes, late endosomes and lysosomes. The fusion of phagosomes and lysosomes releases toxic products that kill most bacteria and degrade them into fragments. However, some bacteria have strategies to escape the bactericidal mechanisms associated with phagocytosis and survive within host phagocytes.

Interactions and regulation (reference wiring, genes placed by orthology):
- Key: -> activation, -| inhibition, => induced expression, =| repressed expression, --- binding, -+- dissociation, ..> indirect effect, -/- lost interaction, ... state change.
- the complex of EEA1 + RAB5A group (RAB5A, RAB5B, RAB5C, 127487421 [RAB5B]) --- PIK3C3
- the complex of DYNC1H1 group (DYNC1H1, DYNC2H1, DYNC1I1, DYNC1I2, DYNC1LI1, DYNC1LI2) + RAB7A/RAB7B/100350986 [RAB7A] + RILP --- the complex of TUBA1B group (TUBA1B, TUBA1A, TUBA3E, TUBAL3, TUBA4A, TUBA8, 100340939 [TUBA], 100346652 [TUBA], 100348075 [TUBA], 100350027 [TUBA], 100350046 [TUBA], 100350967 [TUBA], 100357567 [TUBA]) + TUBB3 group (TUBB3, TUBB1, TUBB4A, TUBB2A, TUBB2B, TUBB6, TUBB, TUBB4B)
- TUBA1B group --- TUBB3 group

Genes:
- PIK3C3 (100356448): phosphatidylinositol 3-kinase catalytic subunit type 3 [K00914; EC 2.7.1.137]
- PIKFYVE (100357384): phosphoinositide kinase, FYVE-type zinc finger containing [K00921; EC 2.7.1.150]
- PIK3CA (100337822): phosphatidylinositol-4,5-bisphosphate 3-kinase catalytic subunit alpha [K00922; EC 2.7.1.153]
- PIK3CB (100345181): phosphatidylinositol-4,5-bisphosphate 3-kinase catalytic subunit beta [K00922; EC 2.7.1.153]
- PIK3CD (100348663): phosphatidylinositol-4,5-bisphosphate 3-kinase catalytic subunit delta [K00922; EC 2.7.1.153]
- ALPL (100341109): alkaline phosphatase, liver/bone/kidney [K01077; EC 3.1.3.1]
- 100347353: intestinal-type alkaline phosphatase-like [K01077; EC 3.1.3.1]
- 100351862: intestinal-type alkaline phosphatase-like [K01077; EC 3.1.3.1]
- ALPI (100352107): intestinal-type alkaline phosphatase-like [K01077; EC 3.1.3.1]
- 127490148: neutrophil elastase-like [K01327; EC 3.4.21.37]
- CTSB (100101593): cathepsin B [K01363; EC 3.4.22.1]
- CTSV (100008830): cathepsin L2 isoform X1 [K01365; EC 3.4.22.15]
- 100344030: procathepsin L isoform X1 [K01365; EC 3.4.22.15]
- 100347623: procathepsin L [K01365; EC 3.4.22.15]
- 100356256: procathepsin L [K01365; EC 3.4.22.15]
- CTSS (100101598): cathepsin S isoform X1 [K01368; EC 3.4.22.27]
- CTSK (100009334): cathepsin K precursor [K01371; EC 3.4.22.38]
- CTSD (100101595): cathepsin [K01379; EC 3.4.23.5]
- MMP8 (100339790): neutrophil collagenase [K01402; EC 3.4.24.34]
- MMP9 (100008993): matrix metallopeptidase 9 [K01403; EC 3.4.24.35]
- DNM3 (100346468): dynamin 3 [K01528; EC 3.6.5.5]
- DNM1 (100355909): dynamin 1 [K01528; EC 3.6.5.5]
- 108176538: dynamin-1 [K01528; EC 3.6.5.5]
- ATP6V1H (100353410): ATPase H+ transporting V1 subunit H [K02144]
- ATP6V1A (100347673): ATPase H+ transporting V1 subunit [K02145; EC 7.1.2.2]
- ATP6V0D1 (100350157): ATPase H+ transporting V0 subunit d1 [K02146]
- ATP6V0D2 (100350237): ATPase H+ transporting V0 subunit d2 [K02146]
- ATP6V1B2 (100341367): ATPase H+ transporting V1 subunit B2 [K02147]
- ATP6V1B1 (100348723): ATPase H+ transporting V1 subunit B1 [K02147]
- ATP6V1C1 (100343886): ATPase H+ transporting V1 subunit C1 [K02148]
- ATP6V1C2 (100345545): ATPase H+ transporting V1 subunit C2 [K02148]
- ATP6V1D (100009221): ATPase H+ transporting V1 subunit [K02149]
- ATP6V1E1 (100353383): ATPase H+ transporting V1 subunit E1 [K02150]
- ATP6V1E2 (100354167): ATPase H+ transporting V1 subunit E2 [K02150]
- ATP6V1F (100352404): ATPase H+ transporting V1 subunit F [K02151]
- 103348146: V-type H+-transporting ATPase subunit F [K02151]
- ATP6V1G2 (100349589): ATPase H+ transporting V1 subunit G2 [K02152]
- ATP6V1G1 (100354566): ATPase H+ transporting V1 subunit G1 [K02152]
- ATP6V1G3 (100359318): ATPase H+ transporting V1 subunit G3 [K02152]
- ATP6V0E1 (100341508): ATPase H+ transporting V0 subunit e1 [K02153]
- ATP6V0E2 (100344527): ATPase H+ transporting V0 subunit e2 [K02153]
- ATP6V0A1 (100125982): ATPase H+ transporting V0 subunit a1 [K02154]
- ATP6V0A2 (100125983): ATPase H+ transporting V0 subunit a2 [K02154]
- ATP6V0A4 (100347541): ATPase H+ transporting V0 subunit a4 [K02154]
- ATP6V0C (100347710): ATPase H+ transporting V0 subunit c [K02155]
- PIK3R3 (100345250): phosphatidylinositol 3-kinase regulatory subunit gamma [K02649]
- PIK3R1 (100357841): phosphoinositide-3-kinase regulatory subunit 1 [K02649]
- ATP6V0B (100351669): ATPase H+ transporting V0 subunit b [K03661]
- ATP6AP1 (100328760): ATPase H+ transporting accessory protein 1 [K03662]
- 100349774: V-type proton ATPase subunit S1-like [K03662]
- C3 (100009121): complement C3 alpha chain [K03990]
- MBL2 (100339019): mannose-binding protein C [K03991]
- CR1 (100144334): complement receptor type 1 [K04011]
- CD14 (100008983): CD14 molecule [K04391]
- RAC1 (100339873): ras-related C3 botulinum toxin substrate 1 (rho family, small GTP binding protein Rac1) [K04392]
- DCTN1 (100346609): dynactin subunit 1 isoform X1 [K04648]
- THBS3 (100343910): thrombospondin 3 [K04659]
- THBS4 (100357137): thrombospondin 4 [K04659]
- THBS2 (100357972): thrombospondin 2 [K04659]
- CFTR (100009471): cystic fibrosis transmembrane conductance regulator [K05031; EC 5.6.1.6]
- MCP-1 (100009115): corticostatin-3 precursor [K05230]
- 100009134: defensin, alpha [K05230]
- 100009135: defensin, alpha [K05230]
- 100009136: defensin, alpha [K05230]
- 103346080: defensin, alpha [K05230]
- TLR1 (100351814): toll-like receptor 1 precursor [K05398]
- TAP1 (100349155): transporter 1, ATP binding cassette subfamily [K05653; EC 7.4.2.14]
- TAP2 (100351666): transporter 2, ATP binding cassette subfamily [K05654; EC 7.4.2.14]
- 100008822: actin beta/gamma 1 [K05692]
- ACTB (100009272): actin beta [K05692]
- 100341037: actin beta/gamma 1 [K05692]
- ITGB1 (100008898): integrin subunit beta 1 [K05719]
- SYK (100345556): spleen associated tyrosine kinase [K05855; EC 2.7.10.2]
- CD36 (100008825): CD36 molecule [K06259]
- ITGAM (100351865): integrin alpha-M [K06461]
- 100337909: low affinity immunoglobulin gamma Fc region receptor III-A isoform X1 [K06463]
- 100338913: low affinity immunoglobulin gamma Fc region receptor III-B isoform X1 [K06463]
- ITGB2 (100339049): integrin subunit beta 2 [K06464]
- FCGR2A (100338413): low affinity immunoglobulin gamma Fc region receptor II-b isoform X1 [K06472]
- ITGA2 (100101621): integrin subunit alpha 2 [K06481]
- ITGA5 (100009172): integrin subunit alpha 5 [K06484]
- ITGAV (100008956): integrin subunit alpha V [K06487]
- ITGB3 (100008735): integrin subunit beta 3 [K06493]
- CD63 (100008988): CD63 antigen [K06497]
- 127487415: CD63 antigen [K06497]
- 100358696: high affinity immunoglobulin gamma Fc receptor I isoform X3 [K06498]
- LAMP2 (100350946): lysosome-associated membrane glycoprotein 2 isoform X1 [K06528]
- LAMP1 (100353993): lysosome-associated membrane glycoprotein 1 isoform X2 [K06528]
- MSR1 (100009067): macrophage scavenger receptor types I and II [K06558]
- PLA2R1 (100009180): secretory phospholipase A2 receptor precursor [K06560]
- MRC1 (100345866): macrophage mannose receptor 1 [K06560]
- MRC2 (103351593): C-type mannose receptor 2 isoform X1 [K06560]
- 100338696: CD209 antigen-like protein 2 isoform X1 [K06563]
- ITGB5 (100353546): integrin subunit beta 5 [K06588]
- 100328967: RLA class I histocompatibility antigen, alpha chain 19-1 precursor [K06751]
- 100338822: RLA class I histocompatibility antigen, alpha chain 11/11 [K06751]
- 100339821: LOW QUALITY PROTEIN: RLA class I histocompatibility antigen, alpha chain 11/11 [K06751]
- 100348995: RLA class I histocompatibility antigen, alpha chain 11/11 isoform X16 [K06751]
- 100349085: RLA class I histocompatibility antigen, alpha chain 11/11 [K06751]
- 100349247: HLA class I histocompatibility antigen, B alpha chain isoform X2 [K06751]
- 100349757: RLA class I histocompatibility antigen, alpha chain 11/11 [K06751]
- 100354611: H-2 class I histocompatibility antigen, Q10 alpha chain isoform X4 [K06751]
- 100355380: patr class I histocompatibility antigen, A-2 alpha chain isoform X2 [K06751]
- RLA-A3 (100356371): MHC class I antigen-like precursor [K06751]
- RLA-DR-ALPHA (100328929): major histocompatibility complex, class II, DR alpha precursor [K06752]
- 100341358: RLA class II histocompatibility antigen [K06752]
- Orcu-DQA (100343144): SLA class II histocompatibility antigen, DQ haplotype D alpha chain [K06752]
- RLA-DRB1 (100348904): HLA class II histocompatibility antigen, DRB1-8 beta chain [K06752]
- 100349408: HLA class II histocompatibility antigen [K06752]
- 100349667: HLA class II histocompatibility antigen [K06752]
- Orcu-DRB (100350168): HLA class II histocompatibility antigen, DRB1-4 beta chain [K06752]
- RLA-DRB1 (100350656): HLA class II histocompatibility antigen, DRB1 beta chain [K06752]
- RLA-DQB (100351163): HLA class II histocompatibility antigen, DQ beta 1 chain [K06752]
- 100351416: HLA class II histocompatibility antigen [K06752]
- RLA-DMA (100352415): histocompatibility antigen DM heterodimer heavy chain-like precursor [K06752]
- 100352672: HLA class II histocompatibility antigen [K06752]
- 100352927: RLA class II histocompatibility antigen [K06752]
- RLA-DMB (100355948): histocompatibility antigen DM heterodimer light chain-like precursor [K06752]
- 127482571: MHC class II antigen [K06752]
- IGGC (100009097): Ig gamma chain [K06856]
- 100351810: uncharacterized LOC100351810 [K06856]
- IGHM (100352996): Ig heavy chain V-III region 23 [K06856]
- 100353328: Ig heavy chain V-II region SESS [K06856]
- 100353656: uncharacterized LOC100353656 [K06856]
- 103345968: uncharacterized LOC103345968 [K06856]
- 103345969: uncharacterized LOC103345969 [K06856]
- IGH (103345989): Ig heavy chain V-III region 23 [K06856]
- 103346899: uncharacterized LOC103346899 [K06856]
- 103347021: Ig heavy chain Mem5-like [K06856]
- 103347112: uncharacterized LOC103347112 [K06856]
- IGHM (103347220): uncharacterized LOC103347220 [K06856]
- SEC61G (100346284): Sec61 translocon gamma subunit [K07342]
- TUBA1B (100009327): tubulin alpha-1B chain [K07374]
- TUBA1A (100340483): tubulin alpha-1A chain [K07374]
- 100340939: tubulin alpha [K07374]
- 100346652: tubulin alpha-1C chain-like [K07374]
- 100348075: tubulin alpha-1B chain-like [K07374]
- TUBA3E (100349209): tubulin alpha-3 chain [K07374]
- 100350027: tubulin alpha-3 chain [K07374]
- 100350046: tubulin alpha-3 chain [K07374]
- 100350967: tubulin alpha-3 chain [K07374]
- TUBAL3 (100353478): tubulin alpha like 3 [K07374]
- TUBA4A (100354352): tubulin alpha 4a [K07374]
- TUBA8 (100355248): tubulin alpha 8 [K07374]
- 100357567: tubulin alpha-1C chain [K07374]
- TUBB3 (100341581): tubulin beta-3 chain [K07375]
- TUBB1 (100347858): tubulin beta 1 class VI [K07375]
- TUBB4A (100348290): tubulin beta 4A class IVa [K07375]
- TUBB2A (100349792): tubulin beta-2A chain [K07375]
- TUBB2B (100350045): tubulin beta-2B chain [K07375]
- TUBB6 (100350252): tubulin beta 6 class V [K07375]
- TUBB (100358689): tubulin beta class I [K07375]
- TUBB4B (127488679): tubulin beta [K07375]
- RAC2 (100356520): ras-related C3 botulinum toxin substrate 2 (rho family, small GTP binding protein Rac2) [K07860]
- RAB27A (100342983): ras-related protein Rab-27A [K07885]
- RAB27B (100343056): ras-related protein Rab-27B [K07886]
- RAB5A (100350923): RAB5A, member RAS oncogene family [K07887]
- RAB5B (100348306): RAB5B, member RAS oncogene family [K07888]
- 127487421: ras-related protein Rab-5B [K07888]
- RAB5C (100348021): RAB5C, member RAS oncogene family [K07889]
- RAB7A (100008682): ras-related protein Rab-7a [K07897; EC 3.6.5.2]
- 100350986: ras-related protein Rab-7a-like [K07897; EC 3.6.5.2]
- RAB7B (103350994): ras-related protein Rab-7b [K07898]
- CYBA (100008800): cytochrome b-245 light chain [K08009]
- NCF2 (100008802): neutrophil cytosol factor 2 [K08010]
- NCF1 (100008803): neutrophil cytosol factor 1 [K08011]
- 127489594: neutrophil cytosol factor 1 [K08011]
- NCF4 (100009359): neutrophil cytosol factor 4 [K08012]
- CANX (100341645): calnexin [K08054]
- CALR (100009050): calreticulin [K08057]
- CALR (100350417): calreticulin [K08057]
- PIK3R4 (100343824): phosphoinositide-3-kinase regulatory subunit 4 [K08333; EC 2.7.11.1]
- 100344446: LOW QUALITY PROTEIN: beclin-1-like [K08334]
- BECN1 (100352353): beclin 1 [K08334]
- BECN2 (100354712): beclin 2 [K08334]
- 100346703: ubiquitin-like protein ATG12 [K08336]
- ATG12 (103347845): autophagy related 12 [K08336]
- ATG7 (100342374): ubiquitin-like modifier-activating enzyme ATG7 isoform X1 [K08337]
- ATG5 (100342807): autophagy protein 5 isoform X2 [K08339]
- GABARAP (100008883): GABA type [K08341]
- GABARAPL1 (100340751): GABA type [K08341]
- GABARAPL2 (100342698): GABA type [K08341]
- 103349871: gamma-aminobutyric acid receptor-associated protein-like [K08341]
- ATG4A (100338183): cysteine protease ATG4A isoform X1 [K08342; EC 3.4.22.-]
- ATG4B (100342766): cysteine protease ATG4B isoform X3 [K08342; EC 3.4.22.-]
- ATG4D (100349970): cysteine protease ATG4D [K08342; EC 3.4.22.-]
- ATG4C (100357847): cysteine protease ATG4C isoform X1 [K08342; EC 3.4.22.-]
- ATG3 (100348916): ubiquitin-like-conjugating enzyme ATG3 [K08343]
- STX7 (100343660): syntaxin 7 [K08488]
- 100346030: LOW QUALITY PROTEIN: syntaxin-18-like [K08492]
- STX18 (100348298): syntaxin 18 [K08492]
- SNAP23 (100008776): synaptosome associated protein 23 [K08508]
- VAMP7 (100338104): vesicle associated membrane protein 7 [K08515]
- 103350768: vesicle-associated membrane protein 714 [K08515]
- SEC22B (100341441): vesicle-trafficking protein SEC22b [K08517]
- OLR1 (100009322): oxidized low-density lipoprotein receptor 1 [K08763]
- SEC61B (100352882): Sec61 translocon beta subunit [K09481]
- COLEC12 (100342125): collectin-12 isoform X1 [K10062]
- COLEC11 (100345974): collectin-11 isoform X5 [K10066]
- SFTPA1 (100009044): pulmonary surfactant-associated protein A precursor [K10067]
- SFTPD (100357777): pulmonary surfactant-associated protein D [K10068]
- CLEC7A (100339146): C-type lectin domain family 7 member A isoform X1 [K10074]
- M6PR (100347816): mannose-6-phosphate receptor, cation dependent [K10089]
- TLR2 (100009578): toll like receptor 2 [K10159]
- TLR4 (100009497): toll like receptor 4 [K10160]
- TLR6 (100353753): toll-like receptor 6 [K10169]
- DYNC1H1 (100357012): dynein cytoplasmic 1 heavy chain 1 [K10413]
- DYNC2H1 (100344127): cytoplasmic dynein 2 heavy chain 1 isoform X2 [K10414]
- DYNC1I1 (100338905): dynein cytoplasmic 1 intermediate chain [K10415]
- DYNC1I2 (100347146): dynein cytoplasmic 1 intermediate chain [K10415]
- DYNC1LI1 (100346810): cytoplasmic dynein 1 light intermediate chain 1 [K10416]
- DYNC1LI2 (100349997): cytoplasmic dynein 1 light intermediate chain 2 [K10416]
- DYNC2LI1 (100357297): cytoplasmic dynein 2 light intermediate chain 1 isoform X1 [K10417]
- DYNLL1 (100008650): dynein light chain 1, cytoplasmic [K10418]
- DYNLL2 (100341461): dynein light chain 2, cytoplasmic [K10418]
- 103351757: dynein light chain 1, cytoplasmic [K10418]
- DYNLRB1 (100346957): dynein light chain roadblock-type 1 [K10419]
- DYNLRB2 (100354856): dynein light chain roadblock-type 2 [K10419]
- 100358485: dynein light chain roadblock-type 1-like [K10419]
- DYNLT1 (100339491): dynein light chain Tctex-type 1 isoform X1 [K10420]
- DYNLT3 (100340863): dynein light chain Tctex-type 3 [K10420]
- 127483176: dynein light chain Tctex-type 3-like [K10420]
- DCTN2 (100339187): dynactin 2 [K10424]
- DCTN3 (100341741): dynactin 3 [K10425]
- DCTN4 (100345319): dynactin 4 [K10426]
- DCTN5 (100349573): dynactin 5 [K10427]
- DCTN6 (100342867): dynactin 6 [K10428]
- MAP1LC3B (100349465): microtubule associated protein 1 light chain 3 beta [K10435]
- MAP1LC3C (100349519): microtubule associated protein 1 light chain 3 gamma [K10435]
- MAP1LC3A (127491124): microtubule-associated proteins 1A/1B light chain 3A [K10435]
- MPO (100340692): myeloperoxidase [K10789; EC 1.11.2.2]
- SEC61A2 (100338258): Sec61 translocon alpha 2 subunit [K10956]
- SEC61A1 (100338900): Sec61 translocon alpha 1 subunit [K10956]
- ANPEP (100009167): alanyl aminopeptidase, membrane [K11140; EC 3.4.11.2]
- HGS (103347003): LOW QUALITY PROTEIN: hepatocyte growth factor-regulated tyrosine kinase substrate [K12182]
- EEA1 (100345580): early endosome antigen 1 isoform X1 [K12478]
- 100359306: low affinity immunoglobulin gamma Fc region receptor II-b isoform X1 [K12560]
- NOS1 (100009243): nitric oxide synthase 1 [K13240; EC 1.14.13.39]
- STX4 (100008774): syntaxin 4 [K13502]
- VAMP2 (100008775): vesicle associated membrane protein 2 [K13504]
- VAMP3 (103350340): vesicle associated membrane protein 3 [K13505]
- STX12 (100342306): syntaxin-12 isoform X2 [K13813]
- CORO1A (100008706): coronin-1A [K13882]
- RILP (100341971): rab-interacting lysosomal protein isoform X1 [K13883]
- MARCO (100342703): macrophage receptor MARCO isoform X1 [K13884]
- SCARB1 (100009590): scavenger receptor class B member 1 [K13885]
- 100340903: lysozyme C [K13915; EC 3.2.1.17]
- 100341160: lysozyme C [K13915; EC 3.2.1.17]
- 108175363: lysozyme C-like [K13915; EC 3.2.1.17]
- ALB (100009195): albumin precursor [K16141]
- ACTR1A (100341458): ARP1 actin-related protein 1 homolog A, centractin alpha [K16575]
- ACTR1B (100342525): ARP1 actin-related protein 1 homolog B, centractin beta [K16575]
- ACTR10 (100338265): actin-related protein 10 [K16576]
- THBS1 (100350430): thrombospondin 1 [K16857]
- LTF (100348741): lactotransferrin [K17283; EC 3.4.21.-]
- ATG16L1 (100345122): autophagy-related protein 16-1 isoform X2 [K17890]
- RUBCN (100351083): run domain Beclin-1-interacting and cysteine-rich domain-containing protein isoform X1 [K19330]
- RABGEF1 (100344954): rab5 GDP/GTP exchange factor isoform X2 [K20131]
- OSBPL2 (100340986): oxysterol-binding protein-related protein 2 isoform X1 [K20174]
- OSBPL1A (100356707): oxysterol-binding protein-related protein 1 isoform X5 [K20174]
- VPS11 (100358481): vacuolar protein sorting-associated protein 11 homolog isoform X1 [K20179]
- VPS16 (100354017): vacuolar protein sorting-associated protein 16 homolog isoform X1 [K20180]
- VPS18 (100353953): vacuolar protein sorting-associated protein 18 homolog [K20181]
- VPS33A (100344276): vacuolar protein sorting-associated protein 33A [K20182]
- VPS39 (100344431): vam6/Vps39-like protein isoform X1 [K20183]
- VPS41 (100343722): vacuolar protein sorting-associated protein 41 homolog isoform X1 [K20184]
- MON1A (100338742): vacuolar fusion protein MON1 homolog A isoform X1 [K20195]
- MON1B (100352576): vacuolar fusion protein MON1 homolog B isoform X1 [K20195]
- ATG16L2 (100359102): protein Atg16l2 isoform X1 [K20868]
- LCN2 (100352980): lipocalin 2 [K21129]
- UVRAG (100354086): UV radiation resistance-associated gene protein isoform X1 [K21249]
- CYBB (100008801): cytochrome b-245 beta polypeptide [K21421; EC 1.-.-.-]
- HVCN1 (100358643): voltage-gated hydrogen channel 1 isoform X2 [K22644]
- DNM2 (100348451): dynamin 2 [K23484; EC 3.6.5.5]
- BPI (100009228): bactericidal permeability-increasing protein [K25374]
- TIMD4 (100349647): T-cell immunoglobulin and mucin domain-containing protein 4 [K26936]
- CCZ1 (100357280): vacuolar fusion protein CCZ1 homolog [K27045]
- GAPVD1 (100338691): GTPase-activating protein and VPS9 domain-containing protein 1 isoform X1 [K27566]
